L-kynurenine degradation in Ciona intestinalis

Class: Amino-acid degradation. Proteins placed by automatic annotation (unreviewed entries).

Sub-pathway: L-alanine and anthranilate from L-kynurenine
Step 1 of 1: kynureninase (EC 3.7.1.3). Genes: KYNU (H2XP90)
  L-kynurenine + H2O = anthranilate + L-alanine + H(+) [RHEA:16813]
  3-hydroxy-L-kynurenine + H2O = 3-hydroxyanthranilate + L-alanine + H(+) [RHEA:25143]
Step 1 of 1: kynureninase (EC 3.7.1.3). Genes: KYNU (F7A2G6)
  3-hydroxy-L-kynurenine + H2O = 3-hydroxyanthranilate + L-alanine + H(+) [RHEA:25143]
  L-kynurenine + H2O = anthranilate + L-alanine + H(+) [RHEA:16813]

Sub-pathway: kynurenate from L-kynurenine
Step 1 of 2: kynurenine--oxoglutarate transaminase (EC 2.6.1.7); cysteine-S-conjugate beta-lyase (EC 4.4.1.13). Genes: LOC100186481 (F6T8J5)
  L-kynurenine + 2-oxoglutarate = kynurenate + L-glutamate + H2O [RHEA:65560]
  an S-substituted L-cysteine + H2O = a thiol + pyruvate + NH4(+) [RHEA:18121]
